MapMan bin: Carbohydrate metabolism > nucleotide sugar biosynthesis > UDP-D-xylose biosynthesis > UDP-D-glucuronic acid decarboxylase
Species: Chenopodium quinoa
Database: MapMan bin assignment (PLAZA 5.0)
Identifier: 3.13.5.1
Parent bin: Carbohydrate metabolism > nucleotide sugar biosynthesis > UDP-D-xylose biosynthesis

Genes assigned to this bin (6):
AUR62040989 AUR62042970 LOC110684093 LOC110688456 LOC110727861 LOC110739253
